L-methionine biosynthesis via de novo pathway in Succinatimonas hippei YIT 12066

Class: Amino-acid biosynthesis. Proteins placed by automatic annotation (unreviewed entries).

Sub-pathway: L-homoserine from L-aspartate
Step 1 of 3: aspartate kinase (EC 2.7.2.4). Genes: HMPREF9444_02002 (E8LMK9)
  L-aspartate + ATP = 4-phospho-L-aspartate + ADP [RHEA:23776]
Step 1 of 3: aspartate kinase (EC 2.7.2.4); homoserine dehydrogenase (EC 1.1.1.3). Genes: HMPREF9444_00553 (E8LIK2)
  L-aspartate + ATP = 4-phospho-L-aspartate + ADP [RHEA:23776]
  L-homoserine + NAD(+) = L-aspartate 4-semialdehyde + NADH + H(+) [RHEA:15757]
  L-homoserine + NADP(+) = L-aspartate 4-semialdehyde + NADPH + H(+) [RHEA:15761]
Step 2 of 3: aspartate-semialdehyde dehydrogenase (EC 1.2.1.11). Genes: asd (HMPREF9444_01492, E8LL85)
  L-aspartate 4-semialdehyde + phosphate + NADP(+) = 4-phospho-L-aspartate + NADPH + H(+) [RHEA:24284]
